Pathway: Phosphotransferase system (PTS) - Idiomarina abyssalis
KEGG pathway iab02060
Organism: Idiomarina abyssalis (Prokaryotes > Bacteria > other Gammaproteobacteria > Idiomarina)
The steps and any description are KEGG's general ones. This genome's genes are matched to them by orthology.
Only part of this genome's gene assignments is listed here.
Class: Environmental Information Processing > Membrane transport

Interactions and regulation (reference wiring, genes placed by orthology):
  Key: -> activation, -| inhibition, => induced expression, =| repressed expression, --- binding, -+- dissociation, ..> indirect effect, -/- lost interaction, ... state change.
  Nitrogen is linked to ptsN (relation type not given)

Genes:
  ptsN (K5X84_01820): nitrogen PTS system EIIA component [K02806; EC 2.7.1.-]
  ptsP (K5X84_02375): phosphoenolpyruvate--protein phosphotransferase [K08484; EC 2.7.3.9]
